# Riboflavin metabolism - Tepidanaerobacter acetatoxydans Re1
KEGG pathway tep00740
Organism: Tepidanaerobacter acetatoxydans Re1 (Prokaryotes > Bacteria > Clostridia > Tepidanaerobacter)
Derived from the reference map by orthology, which does not show that the pathway is active here.
Class: Metabolism > Metabolism of cofactors and vitamins

Riboflavin biosynthesis, plants and bacteria, GTP => riboflavin/FMN/FAD (module M00125, partly present)
Step 1: GTP => 2,5-Diamino-6-(5-phospho-D-ribosylamino)pyrimidin-4(3H)-one. GTP + 4 H2O <=> Formate + 2,5-Diamino-6-(5-phospho-D-ribosylamino)pyrimidin-4(3H)-one + 2 Orthophosphate (R00425, EC 3.5.4.25). Catalysed by 3,4-dihydroxy 2-butanone 4-phosphate synthase / GTP cyclohydrolase II: TepRe1_1849.
Step 2: 2,5-Diamino-6-(5-phospho-D-ribosylamino)pyrimidin-4(3H)-one => 5-Amino-6-(5'-phosphoribosylamino)uracil. 2,5-Diamino-6-(5-phospho-D-ribosylamino)pyrimidin-4(3H)-one + H2O <=> 5-Amino-6-(5'-phosphoribosylamino)uracil + Ammonia (R03459, EC 3.5.4.26). Catalysed by diaminohydroxyphosphoribosylaminopyrimidine deaminase / 5-amino-6-(5-phosphoribosylamino)uracil reductase: TepRe1_1851.
Step 3: 5-Amino-6-(5'-phosphoribosylamino)uracil => 5-Amino-6-(5'-phospho-D-ribitylamino)uracil. 5-Amino-6-(5'-phospho-D-ribitylamino)uracil + NADP+ <=> 5-Amino-6-(5'-phosphoribosylamino)uracil + NADPH + H+ (R03458, EC 1.1.1.193). Catalysed by diaminohydroxyphosphoribosylaminopyrimidine deaminase / 5-amino-6-(5-phosphoribosylamino)uracil reductase: TepRe1_1851.
Step 4: 5-Amino-6-(5'-phospho-D-ribitylamino)uracil => 5-Amino-6-(1-D-ribitylamino)uracil. Reaction R07280. No gene is listed for this step.
Step 5: New starting compound: D-Ribulose 5-phosphate => L-3,4-Dihydroxybutan-2-one 4-phosphate. D-Ribulose 5-phosphate <=> L-3,4-Dihydroxybutan-2-one 4-phosphate + Formate (R07281, EC 4.1.99.12). Catalysed by 3,4-dihydroxy 2-butanone 4-phosphate synthase / GTP cyclohydrolase II: TepRe1_1849.
Step 6: 5-Amino-6-(1-D-ribitylamino)uracil + L-3,4-Dihydroxybutan-2-one 4-phosphate => 6,7-Dimethyl-8-(D-ribityl)lumazine. 5-Amino-6-(1-D-ribitylamino)uracil + L-3,4-Dihydroxybutan-2-one 4-phosphate <=> 6,7-Dimethyl-8-(D-ribityl)lumazine + 2 H2O + Orthophosphate (R04457, EC 2.5.1.78). Catalysed by 6,7-dimethyl-8-ribityllumazine synthase: TepRe1_1848.
Step 7: 6,7-Dimethyl-8-(D-ribityl)lumazine => Riboflavin. 2 6,7-Dimethyl-8-(D-ribityl)lumazine <=> Riboflavin + 5-Amino-6-(1-D-ribitylamino)uracil (R00066, EC 2.5.1.9). Catalysed by riboflavin synthase: TepRe1_1850.
Step 8: Riboflavin => FMN. ATP + Riboflavin <=> ADP + FMN (R00549, EC 2.7.1.26). Catalysed by riboflavin kinase / FMN adenylyltransferase: TepRe1_1274.
Step 9: FMN => FAD. ATP + FMN <=> Diphosphate + FAD (R00161, EC 2.7.7.2). Catalysed by riboflavin kinase / FMN adenylyltransferase: TepRe1_1274.

Further reactions
  Dimethylallyl diphosphate => Dimethylallyl phosphate. Dimethylallyl diphosphate + H2O <=> Dimethylallyl phosphate + Orthophosphate (R12896, EC 3.6.1.-). Catalysed by ADP-ribose diphosphatase: TepRe1_1384.

Compounds on the reference map, across all species
FAD; GTP; FMN; D-Ribulose 5-phosphate; Dimethylallyl diphosphate; Riboflavin; Ribitol; Reduced riboflavin; 5-Amino-6-(5'-phosphoribosylamino)uracil; 2,5-Diamino-6-(5-phospho-D-ribosylamino)pyrimidin-4(3H)-one; FADH2; Prenol; Lumichrome; Reduced FMN; Dimethylbenzimidazole; 6,7-Dimethyl-8-(D-ribityl)lumazine; 5-Amino-6-(5'-phospho-D-ribitylamino)uracil; 5-Amino-6-(1-D-ribitylamino)uracil; 7-Hydroxy-6-methyl-8-ribityllumazine; L-3,4-Dihydroxybutan-2-one 4-phosphate; 2-Amino-5-formylamino-6-(5-phospho-D-ribosylamino)pyrimidin-4(3H)-one; 2,5-Diamino-6-(5-phospho-D-ribitylamino)pyrimidin-4(3H)-one; Dimethylallyl phosphate; Prenylated FMNH2

Related pathways
  Pentose phosphate pathway; Pentose and glucuronate interconversions; Purine metabolism; Porphyrin metabolism; Terpenoid backbone biosynthesis
